A KEGG organism pathway
Organism: Capricornis sumatraensis (Sumatran serow) (Eukaryotes > Animals > Mammals > Artiodactyla)
Derived from the reference map by orthology, which does not show that the pathway is active here.

[Interactions and regulation (reference wiring, genes placed by orthology)]
* SRC activates 138072922 [FCGR2A] by phosphorylation.
* 138072922 [FCGR2A] indirectly activates RAC1.
* RAC1 activates the complex of WASF1 group (WASF1, WASF2, WASF3, 138096593 [WASF2]) + ABI1 + NCKAP1/NCKAP1L + CYFIP1/CYFIP2 + BRK1.
* CYTH3 group (CYTH3, CYTH4, CYTH1, CYTH2) activates ARF6/138073182 [ARF6].
* ARF6/138073182 [ARF6] activates ARF1/138083024 [ARF1_2].
* ARF1/138083024 [ARF1_2] activates the complex of WASF1 group + ABI1 + NCKAP1/NCKAP1L + CYFIP1/CYFIP2 + BRK1.
* ARHGEF1 activates RHOA and CDC42.
* CDC42 indirectly activates ACTB/ACTG1.
* RHOA indirectly activates ACTB/ACTG1.
* WASF1 group activates ACTR2 group (ACTR2, ACTR3, ACTR3B, ARPC5L, ARPC5, ARPC4, ARPC3, ARPC1A, ARPC1B, ARPC2).
* ACTR2 group activates ACTB/ACTG1.
* MYO1E group (MYO1E, MYO1B, MYO1A, MYO1G, MYO1C, MYO1D, MYO1F, MYO1H, MYO5C, MYO5A, MYO5B, MYO6, MYO10, MYH11, MYH9, MYH10, MYH14) binds ACTB/ACTG1.
* RAC1 activates WASF2/138096593 [WASF2].
* WASF2/138096593 [WASF2] activates ACTR2 group.
* F2 activates LPAR1 group (LPAR1, LPAR2, LPAR4, LPAR5, F2R).
* LPAR1 group activates GNA12/GNA13.
* GNA12/GNA13 activates ARHGEF1/ARHGEF11/ARHGEF12.
* ARHGEF1/ARHGEF11/ARHGEF12 activates RHOA.
* RHOA activates ROCK1/ROCK2.
* 1-Acyl-sn-glycerol 3-phosphate activates LPAR1 group.
* NHERF1 activates EZR.
* EZR indirectly activates RHOA.
* 138077915 [TUBA] inhibits ARHGEF2.
* ARHGEF2 activates RHOA.
* CDC42 activates WASL.
* WASL activates ACTR2 group.
* TUBB group (TUBB, TUBB2A, TUBB4B, TUBB4A, TUBB1, TUBB6, 138069668 [TUBB], 138096188 [TUBB]) inhibits ARHGEF2.
* IL1B activates IL1R1.
* IL1R1 activates the complex of MYD88 + TIRAP.
* PTPN6/PTPN11/138090257 [PTPN11] inhibits TRAF6.
* TRAF6 activates the complex of TAB1/TAB2/TAB3 + MAP3K7.
* The complex of TAB1/TAB2/TAB3 + MAP3K7 activates the complex of IKBKB + CHUK + IKBKG by phosphorylation.
* The complex of TAB1/TAB2/TAB3 + MAP3K7 indirectly activates MAPK3/MAPK1, MAPK10/MAPK9/MAPK8 and MAPK14 group (MAPK14, MAPK13, MAPK11, MAPK12).
* The complex of IKBKB + CHUK + IKBKG phosphorylates NFKBIA/NFKBIB.
* NFKBIA/NFKBIB dissociates from the complex of RELA + NFKB1.
* The complex of RELA + NFKB1 induces expression of TNF, IL1B, IL6 and CXCL8.
* MAPK10/MAPK9/MAPK8 activates FOS/JUN by phosphorylation.
* FOS/JUN induces expression of TNF, IL1B, IL6 and CXCL8.
* MAPK3/MAPK1 activates FOS/JUN by phosphorylation.
* MAPK14 group activates FOS/JUN by phosphorylation.
* NCK1/138089751 [NCK1] activates WIPF1/WIPF3/WIPF2.
* WIPF1/WIPF3/WIPF2 activates WASL.
* Lipopolysaccharide activates TLR4.
* TLR4 activates the complex of MYD88 + TIRAP.
* TLR5 activates MYD88.
* MYD88 activates IRAK1/IRAK4.
* IRAK1/IRAK4 activates TRAF6.
* RPS3 activates RELA.
* TNF activates TNFRSF1A.
* TNFRSF1A activates TRADD and the complex of FADD + TRADD.
* TRADD activates TRAF2.
* TRAF2 activates RIPK1.
* RIPK1 activates the complex of TAB1/TAB2/TAB3 + MAP3K7.
* The complex of FADD + TRADD activates CASP8.
* CASP8 activates CASP3 and CASP7.
* GAPDH/138096354 [GAPDH] activates TRAF2.
* TNFSF10 activates 138081012 [TNFRSF10A_B].
* 138081012 [TNFRSF10A_B] activates FADD.
* FADD activates CASP8.
* FASLG activates FAS.
* FAS activates FADD.
* TMBIM6 inhibits BAK1 and BAX.
* BAX indirectly activates 138075950 [CYC].
* 138075950 [CYC] activates CASP9.
* CASP9 activates CASP3 and CASP7.
* BAK1 indirectly activates 138075950 [CYC].
* ABCF2 indirectly inhibits CASP9.
* NLRP3 activates the complex of 138076929 [PYCARD] + CASP1.
* Lipopolysaccharide activates 138093078 [CASP4].
* 138093078 [CASP4] activates CASP1.
* CASP1 activates IL18 and IL1B.

[Genes]
* GAPDH (138078950): glyceraldehyde 3-phosphate dehydrogenase (phosphorylating) [K00134; EC 1.2.1.12]
* 138096354: glyceraldehyde 3-phosphate dehydrogenase (phosphorylating) [K00134; EC 1.2.1.12]
* F2 (138092349): coagulation factor II (thrombin) [K01313; EC 3.4.21.5]
* CASP1 (138092751): caspase 1 [K01370; EC 3.4.22.36]
* BAX (138096329): apoptosis regulator BAX [K02159]
* CASP3 (138078050): caspase 3 [K02187; EC 3.4.22.56]
* FADD (138084104): FAS-associated death domain protein [K02373]
* NFKB1 (138082416): nuclear factor NF-kappa-B p105 subunit [K02580]
* NFKBIB (138096408): NF-kappa-B inhibitor beta [K02581]
* RIPK1 (138098046): receptor-interacting serine/threonine-protein kinase 1 [K02861; EC 2.7.11.1]
* RPS3 (138092470): small subunit ribosomal protein S3e [K02985]
* TNF (138069470): tumor necrosis factor superfamily, member 2 [K03156]
* TNFRSF1A (138078002): tumor necrosis factor receptor superfamily member 1A [K03158]
* TRADD (138096638): tumor necrosis factor receptor type 1-associated DEATH domain protein [K03171]
* TRAF2 (138092798): TNF receptor-associated factor 2 [K03173; EC 2.3.2.27]
* TRAF6 (138092692): TNF receptor-associated factor 6 [K03175; EC 2.3.2.27]
* F2R (138073001): coagulation factor II (thrombin) receptor [K03914]
* LPAR4 (138071355): lysophosphatidic acid receptor 4 [K04275]
* LPAR1 (138081319): lysophosphatidic acid receptor 1 [K04289]
* LPAR2 (138086572): lysophosphatidic acid receptor 2 [K04291]
* GNA12 (138077223): guanine nucleotide-binding protein subunit alpha-12 [K04346]
* MAPK3 (138075362): mitogen-activated protein kinase 1/3 [K04371; EC 2.7.11.24]
* MAPK1 (138093481): mitogen-activated protein kinase 1/3 [K04371; EC 2.7.11.24]
* FOS (138072770): proto-oncogene protein c-fos [K04379]
* IL1R1 (138069221): interleukin 1 receptor type I [K04386]
* FASLG (138090829): tumor necrosis factor ligand superfamily member 6 [K04389]
* FAS (138070526): tumor necrosis factor receptor superfamily member 6 [K04390]
* RAC1 (138077173): Ras-related C3 botulinum toxin substrate 1 [K04392]
* CDC42 (138077154): cell division control protein 42 [K04393]
* 138093078: caspase 4 [K04394; EC 3.4.22.57, 3.4.22.64]
* CASP7 (138070299): caspase 7 [K04397; EC 3.4.22.60]
* CASP8 (138075376): caspase 8 [K04398; EC 3.4.22.61]
* CASP9 (138090208): caspase 9 [K04399; EC 3.4.22.62]
* TAB1 (138077791): TAK1-binding protein 1 [K04403]
* TAB2 (138089527): TAK1-binding protein 2 [K04404]
* PAK1 (138082673): p21-activated kinase 1 [K04409; EC 2.7.11.1]
* PAK2 (138092155): p21-activated kinase 2 [K04410; EC 2.7.11.1]
* MAP3K7 (138089456): mitogen-activated protein kinase kinase kinase 7 [K04427; EC 2.7.11.25]
* MAPK10 (138081771): mitogen-activated protein kinase 8/9/10 (c-Jun N-terminal kinase) [K04440; EC 2.7.11.24]
* MAPK9 (138085763): mitogen-activated protein kinase 8/9/10 (c-Jun N-terminal kinase) [K04440; EC 2.7.11.24]
* MAPK8 (138087827): mitogen-activated protein kinase 8/9/10 (c-Jun N-terminal kinase) [K04440; EC 2.7.11.24]
* MAPK14 (138069551): p38 MAP kinase [K04441; EC 2.7.11.24]
* MAPK13 (138069798): p38 MAP kinase [K04441; EC 2.7.11.24]
* MAPK11 (138077601): p38 MAP kinase [K04441; EC 2.7.11.24]
* MAPK12 (138078430): p38 MAP kinase [K04441; EC 2.7.11.24]
* JUN (138072648): transcription factor AP-1 [K04448]
* CHUK (138070119): inhibitor of nuclear factor kappa-B kinase subunit alpha [K04467; EC 2.7.11.10]
* RHOA (138086902): Ras homolog gene family, member A [K04513]
* ROCK1 (138097654): Rho-associated protein kinase 1 [K04514; EC 2.7.11.39]
* IL1B (138081260): interleukin 1 beta [K04519]
* GNA13 (138083892): guanine nucleotide-binding protein subunit alpha-13 [K04639]
* TNFSF10 (138087803): tumor necrosis factor ligand superfamily member 10 [K04721]
* 138081012: tumor necrosis factor receptor superfamily member 10A/B [K04722]
* MYD88 (138087087): myeloid differentiation primary response protein MyD88 [K04729]
* IRAK1 (138070875): interleukin-1 receptor-associated kinase 1 [K04730; EC 2.7.11.1]
* IRAK4 (138078086): interleukin-1 receptor-associated kinase 4 [K04733; EC 2.7.11.1]
* NFKBIA (138095131): NF-kappa-B inhibitor alpha [K04734]
* RELA (138083029): transcription factor p65 [K04735]
* TIRAP (138083386): toll-interleukin 1 receptor (TIR) domain-containing adaptor protein [K05403]
* IL6 (138080389): interleukin 6 [K05405]
* IL18 (138092437): interleukin 18 [K05482]
* BAIAP2 (138083331): BAI1-associated protein 2 [K05627]
* ACTB (138076561): actin beta/gamma 1 [K05692]
* ACTG1 (138084736): actin beta/gamma 1 [K05692]
* PTPN6 (138077864): tyrosine-protein phosphatase non-receptor type 6 [K05697; EC 3.1.3.48]
* 138088978: tyrosine-protein kinase Fyn [K05703; EC 2.7.10.2]
* FYN (138089802): tyrosine-protein kinase Fyn [K05703; EC 2.7.10.2]
* SRC (138091867): tyrosine-protein kinase Src [K05704; EC 2.7.10.2]
* ITGB1 (138091723): integrin beta 1 [K05719]
* PAK3 (138072010): p21-activated kinase 3 [K05733; EC 2.7.11.1]
* WASF2 (138075460): WAS protein family, member 2 [K05748]
* 138096593: WAS protein family, member 2 [K05748]
* CYFIP1 (138075925): cytoplasmic FMR1 interacting protein [K05749]
* CYFIP2 (138086454): cytoplasmic FMR1 interacting protein [K05749]
* NCKAP1 (138076590): NCK-associated protein 1 [K05750]
* NCKAP1L (138078059): NCK-associated protein 1 [K05750]
* BRK1 (138087415): chromosome 3 open reading frame 10 [K05752]
* WASF1 (138089787): WAS protein family, member 1 [K05753]
* ARPC5L (138082739): actin related protein 2/3 complex, subunit 5 [K05754]
* ARPC5 (138090424): actin related protein 2/3 complex, subunit 5 [K05754]
* ARPC4 (138087564): actin related protein 2/3 complex, subunit 4 [K05755]
* ARPC3 (138093742): actin related protein 2/3 complex, subunit 3 [K05756]
* ARPC1A (138076667): actin related protein 2/3 complex, subunit 1A/1B [K05757]
* ARPC1B (138077002): actin related protein 2/3 complex, subunit 1A/1B [K05757]
* ARPC2 (138075410): actin related protein 2/3 complex, subunit 2 [K05758]
* WASF3 (138088994): WAS protein family, member 3 [K06083]
* CLDN2 (138070927): claudin [K06087]
* CLDN1 (138073715): claudin [K06087]
* CLDN19 (138074096): claudin [K06087]
* CLDN4 (138075763): claudin [K06087]
* CLDN3 (138076034): claudin [K06087]
* CLDN15 (138076131): claudin [K06087]
* CLDN6 (138076592): claudin [K06087]
* CLDN9 (138076712): claudin [K06087]
* CLDN23 (138077729): claudin [K06087]
* 138079111: claudin [K06087]
* 138079115: claudin [K06087]
* CLDN12 (138080323): claudin [K06087]
* CLDN7 (138084259): claudin [K06087]
* CLDN14 (138086820): claudin [K06087]
* CLDN17 (138088236): claudin [K06087]
* CLDN11 (138088730): claudin [K06087]
* CLDN8 (138089068): claudin [K06087]
* CLDN10 (138089263): claudin [K06087]
* CLDN20 (138089469): claudin [K06087]
* CLDN18 (138090564): claudin [K06087]
* CLDN16 (138092066): claudin [K06087]
* CLDN25 (138092348): claudin [K06087]
* CLDN5 (138093879): claudin [K06087]
* OCLN (138094494): occludin [K06088]
* HCLS1 (138080015): cortactin [K06106]
* CTTN (138084197): cortactin [K06106]
* ABCF2 (138079941): ATP-binding cassette, subfamily F, member 2 [K06185]
* 138072922: low affinity immunoglobulin gamma Fc receptor II-a [K06472]
* ABL1 (138087388): abelson tyrosine-protein kinase 1 [K06619; EC 2.7.10.2]
* IKBKB (138077783): inhibitor of nuclear factor kappa-B kinase subunit beta [K07209; EC 2.7.11.10]
* IKBKG (138071406): inhibitor of nuclear factor kappa-B kinase subunit gamma [K07210]
* 138090257: tyrosine-protein phosphatase non-receptor type 11 [K07293; EC 3.1.3.48]
* PTPN11 (138093939): tyrosine-protein phosphatase non-receptor type 11 [K07293; EC 3.1.3.48]
* NCK1 (138080861): NCK adaptor protein 1 [K07365]
* 138089751: NCK adaptor protein 1 [K07365]
* 138077915: tubulin alpha-1C chain-like [K07374]
* TUBB (138069463): tubulin beta [K07375]
* TUBB2A (138069574): tubulin beta [K07375]
* 138069668: tubulin beta [K07375]
* TUBB4B (138085900): tubulin beta [K07375]
* TUBB4A (138085930): tubulin beta [K07375]
* TUBB1 (138091411): tubulin beta [K07375]
* 138096188: tubulin beta [K07375]
* TUBB6 (138097428): tubulin beta [K07375]
* ARHGEF12 (138092980): Rho guanine nucleotide exchange factor 12 [K07532]
* RAB1A (138092177): Ras-related protein Rab-1A [K07874]
* 138083024: ADP-ribosylation factor 1/2 [K07937]
* ARF1 (138085222): ADP-ribosylation factor 1/2 [K07937]
* 138073182: ADP-ribosylation factor 6 [K07941]
* ARF6 (138095816): ADP-ribosylation factor 6 [K07941]
* EZR (138089957): ezrin [K08007]
* LPAR5 (138077672): lysophosphatidic acid receptor 5 [K08390]
* 138075950: cytochrome c 2 [K08738]
* CXCL8 (138082320): interleukin 8 [K10030]
* TLR4 (138080988): toll-like receptor 4 [K10160]
* TLR5 (138090603): toll-like receptor 5 [K10168]
* MYH11 (138075483): myosin heavy chain 9/10/11/14 [K10352]
* MYH9 (138077829): myosin heavy chain 9/10/11/14 [K10352]
* MYH10 (138083069): myosin heavy chain 9/10/11/14 [K10352]
* MYH14 (138096337): myosin heavy chain 9/10/11/14 [K10352]
* MYO1E (138072621): myosin I [K10356]
* MYO1B (138076063): myosin I [K10356]
* MYO1A (138078224): myosin I [K10356]
* MYO1G (138079718): myosin I [K10356]
* MYO1C (138082884): myosin I [K10356]
* MYO1D (138084450): myosin I [K10356]
* MYO1F (138085294): myosin I [K10356]
* MYO1H (138093568): myosin I [K10356]
* MYO5C (138096295): myosin V [K10357]
* MYO5A (138096305): myosin V [K10357]
* MYO5B (138097489): myosin V [K10357]
* MYO6 (138089920): myosin VI [K10358]
* 138075526: nucleolin [K11294]
* NUCLEOLIN (138075781): nucleolin [K11294]
* ARHGEF1 (138097009): Rho guanine nucleotide exchange factor 1 [K12330]
* ARHGEF11 (138074528): Rho guanine nucleotide exchange factor 11 [K12331]
* MYO10 (138094404): myosin X [K12559]
* ARHGEF2 (138072045): Rho guanine nucleotide exchange factor 2 [K12791]
* TAB3 (138071249): TAK1-binding protein 3 [K12793]
* 138076929: apoptosis-associated speck-like protein containing a CARD [K12799]
* NLRP3 (138086411): NACHT, LRR and PYD domains-containing protein 3 [K12800]
* NAIP (138094314): baculoviral IAP repeat-containing protein 1 [K12807]
* NHERF1 (138083045): sodium/hydrogen exchange regulatory cofactor NHE-RF1 [K13365]
* SEC24B (138081898): protein transport protein SEC24 [K14007]
* SEC24D (138081924): protein transport protein SEC24 [K14007]
* SEC24A (138085305): protein transport protein SEC24 [K14007]
* SEC24C (138087065): protein transport protein SEC24 [K14007]
* BAK1 (138069441): Bcl-2 homologous antagonist/killer [K14021]
* ACTR2 (138078989): actin-related protein 2 [K17260]
* ROCK2 (138086497): Rho-associated protein kinase 2 [K17388; EC 2.7.11.39]
* CYTH3 (138077205): cytohesin [K18441]
* CYTH4 (138077839): cytohesin [K18441]
* CYTH1 (138082852): cytohesin [K18441]
* CYTH2 (138095748): cytohesin [K18441]
* ACTR3 (138075385): actin-related protein 3 [K18584]
* ACTR3B (138079667): actin-related protein 3 [K18584]
* WIPF1 (138075828): WAS/WASL-interacting protein [K19475]
* WIPF3 (138079710): WAS/WASL-interacting protein [K19475]
* WIPF2 (138084441): WAS/WASL-interacting protein [K19475]
* BAIAP2L1 (138075962): BAI1-associated protein 2-like protein 1 [K20127]
* TMED10 (138072588): p24 family protein delta-1 [K20352]
* TMBIM6 (138077603): Bax inhibitor 1 [K21889]
* WASL (138079849): neural Wiskott-Aldrich syndrome protein [K23612]
* ABI1 (138091896): abl interactor 1 [K23649]

This pathway is Pathogenic Escherichia coli infection - Capricornis sumatraensis (Sumatran serow).
KEGG pathway csum05130
Class: Human Diseases > Infectious disease: bacterial
